Leucine biosynthesis

Organism: Cucumis sativus
Source: Plant Reactome R-CSA-1119540; GO: L-leucine biosynthetic process (GO:0009098)

Inferred computationally, by protein orthology, from the curated rice pathway; names of forms and residue numbers follow that pathway's proteins.

Parent pathway: Amino acid biosynthesis

Steps, following the curated links (steps without a link are placed after those that make their inputs):

Reaction 1: 2-isopropylmalate synthase
KIV + Ac-CoA + H2O => 2-isopropylmalate + CoA-SH
Location: cytosol
Catalyst: LOC101205698, 2-isopropylmalate synthase activity (EC 2.3.3.13)
Where:
  KIV = 3-methyl-2-oxobutanoate
  Ac-CoA = acetyl-CoA(4-)
  2-isopropylmalate = (2S)-2-isopropylmalate(2-)
  CoA-SH = coenzyme A(4-)
Follows, from another pathway: dihydroxy-acid dehydratase (in Valine biosynthesis)
Leads to: step 2

Reaction 2: 3-isopropylmalate dehydratase
2-isopropylmalate => 3-isopropylmalate
Location: cytosol
Catalyst: 3-isopropylmalate dehydratase, 3-isopropylmalate dehydratase activity (EC 4.2.1.33)
Where:
  3-isopropylmalate = (2R,3S)-3-isopropylmalate(2-)
  3-isopropylmalate dehydratase = any of Csa_6G507310, LOC101212173, LOC101222997
Leads to: step 3

Reaction 3: 3-isopropylmalate dehydrogenase
3-isopropylmalate + NAD+ => 2-isopropyl-3-oxosuccinate + NADH + H+
Location: cytosol
Catalyst: 3-isopropylmalate dehydrogenase [mitochondrial matrix], 3-isopropylmalate dehydrogenase activity (EC 1.1.1.85)
Where:
  2-isopropyl-3-oxosuccinate = (2S)-2-isopropyl-3-oxosuccinate(2-)
  3-isopropylmalate dehydrogenase = any of Homologues of IDH (NAD) r2 (LOC_OS04G40310.1, LOC101219331
  Homologues of IDH (NAD) r2 (LOC_OS04G40310.1 = any of LOC101214612, LOC101213909

Reaction 4: Branched-chain amino acid aminotransferase
KIC + L-Glu => L-Leu + 2OG
Location: cytosol
Catalyst: LOC101217437, branched-chain-amino-acid:2-oxoglutarate transaminase activity (EC 2.6.1.42)
Where:
  KIC = 4-methyl-2-oxopentanoate
  L-Glu = L-glutamate(1-)
  L-Leu = L-leucine zwitterion
  2OG = 2-oxoglutarate(2-)

Genes (8): Csa_6G507310, LOC101205698, LOC101212173, LOC101213909, LOC101214612, LOC101217437, LOC101219331, LOC101222997